Organism: Setaria italica
Source: PlantRegMap
Method: promoter scan with the factor's binding motif, no further support

Genes with the motif in their promoter (763):
Seita.4G071700, Seita.2G418500, Seita.7G061700, Seita.1G328900, Seita.2G121700, Seita.1G181300, Seita.2G173900, Seita.2G110000, Seita.9G281900, Seita.1G015200, Seita.7G140500, Seita.5G203200, Seita.7G143100, Seita.9G015900, Seita.2G164100, Seita.5G153500, Seita.2G224800, Seita.3G189000, Seita.3G024500, Seita.2G296500, Seita.1G233300, Seita.3G286100, Seita.8G238000, Seita.2G069600, Seita.6G029500,
Seita.9G175800, Seita.2G119600, Seita.2G057700, Seita.1G058800, Seita.9G083300, Seita.9G514200, Seita.7G301500, Seita.1G016400, Seita.2G224600, Seita.4G092200, Seita.2G163500, Seita.5G279900, Seita.9G446900, Seita.2G035300, Seita.5G148000, Seita.4G015300, Seita.7G134500, Seita.1G273600, Seita.1G038500, Seita.9G004800, Seita.3G006200, Seita.1G273700, Seita.9G004700, Seita.1G056500, Seita.9G335200,
Seita.9G012400, Seita.4G291300, Seita.3G016000, Seita.6G068300, Seita.8G109200, Seita.4G147200, Seita.9G144600, Seita.9G519800, Seita.6G160700, Seita.6G070500, Seita.5G082900, Seita.1G346500, Seita.4G074900, Seita.5G172100, Seita.4G228200, Seita.5G236000, Seita.7G256000, Seita.3G150600, Seita.3G166800, Seita.4G214900, Seita.5G133900, Seita.6G197500, Seita.1G283500, Seita.4G107300, Seita.7G118500,
Seita.8G090200, Seita.9G458900, Seita.6G092100, Seita.7G333400, Seita.1G292400, Seita.3G117900, Seita.4G235900, Seita.1G256500, Seita.8G153300, Seita.7G042200, Seita.6G244200, Seita.7G134900, Seita.6G131200, Seita.6G109900, Seita.7G082500, Seita.2G377400, Seita.6G019800, Seita.9G161300, Seita.9G187700, Seita.1G308800, Seita.9G160500, Seita.3G394200, Seita.6G193000, Seita.2G399100, Seita.6G035000,
Seita.9G413500, Seita.3G304100, Seita.7G224100, Seita.8G217500, Seita.3G136100, Seita.8G218200, Seita.5G353300, Seita.4G193000, Seita.3G316400, Seita.5G266200, Seita.9G358900, Seita.8G108800, Seita.4G229600, Seita.8G240200, Seita.1G352400, Seita.7G005200, Seita.5G424400, Seita.3G068500, Seita.1G050400, Seita.5G006800, Seita.3G222200, Seita.1G158200, Seita.1G199400, Seita.6G167900, Seita.4G101300,
Seita.9G097000, Seita.2G025500, Seita.5G053000, Seita.7G015700, Seita.8G060400, Seita.3G082400, Seita.1G175700, Seita.2G109000, Seita.3G364400, Seita.9G140700, Seita.6G202500, Seita.7G292600, Seita.2G000600, Seita.4G140500, Seita.4G107900, Seita.8G033900, Seita.7G289200, Seita.1G138900, Seita.2G034700, Seita.8G133400, Seita.2G261900, Seita.3G007200, Seita.2G437800, Seita.6G127000, Seita.2G213600,
Seita.2G309600, Seita.3G064300, Seita.1G322500, Seita.2G040800, Seita.5G014500, Seita.7G175100, Seita.8G172600, Seita.7G029400, Seita.9G460100, Seita.9G098900, Seita.7G259500, Seita.8G238200, Seita.6G088800, Seita.5G271000, Seita.1G323800, Seita.7G189000, Seita.8G121200, Seita.6G051700, Seita.1G046100, Seita.6G090300, Seita.9G106800, Seita.4G280900, Seita.6G021500, Seita.5G356000, Seita.1G157400,
Seita.5G032500, Seita.1G043000, Seita.3G155000, Seita.5G073800, Seita.5G013500, Seita.9G138500, Seita.9G568400, Seita.6G055200, Seita.2G198300, Seita.9G078700, Seita.3G067500, Seita.1G313900, Seita.5G460300, Seita.5G323000, Seita.4G080600, Seita.6G052700, Seita.5G461800, Seita.7G302000, Seita.1G172900, Seita.5G429300, Seita.3G107800, Seita.8G104700, Seita.4G014500, Seita.J030400, Seita.2G433100,
Seita.4G179300, Seita.8G238300, Seita.6G184100, Seita.6G113100, Seita.1G268800, Seita.1G103000, Seita.1G225900, Seita.3G001000, Seita.4G044700, Seita.1G167700, Seita.3G375500, Seita.9G065500, Seita.3G077200, Seita.2G049400, Seita.3G233700, Seita.9G514900, Seita.5G084900, Seita.3G340200, Seita.1G074400, Seita.1G013200, Seita.2G314900, Seita.9G313500, Seita.4G229900, Seita.9G373300, Seita.3G326100,
Seita.3G184300, Seita.5G441100, Seita.5G238600, Seita.9G530200, Seita.1G083800, Seita.9G495700, Seita.7G142100, Seita.3G171000, Seita.4G009100, Seita.9G137000, Seita.6G076600, Seita.9G149900, Seita.9G337200, Seita.5G398900, Seita.4G230900, Seita.2G034800, Seita.9G391300, Seita.4G194200, Seita.3G197200, Seita.8G092100, Seita.4G191500, Seita.3G361400, Seita.5G273900, Seita.2G110700, Seita.5G301000,
Seita.2G257300, Seita.9G436100, Seita.9G037100, Seita.6G009400, Seita.9G392800, Seita.2G104700, Seita.8G204500, Seita.3G060500, Seita.7G215600, Seita.1G248900, Seita.2G194300, Seita.5G250400, Seita.8G027300, Seita.8G203300, Seita.7G002800, Seita.4G149700, Seita.5G340200, Seita.1G012300, Seita.2G127000, Seita.7G187200, Seita.7G244600, Seita.5G032700, Seita.9G445500, Seita.2G107700, Seita.8G120700,
Seita.8G089700, Seita.9G303300, Seita.5G466400, Seita.1G014100, Seita.6G191700, Seita.9G316100, Seita.9G397400, Seita.7G155100, Seita.1G332100, Seita.8G113000, Seita.1G090100, Seita.2G417500, Seita.3G381500, Seita.4G182400, Seita.7G231600, Seita.3G093000, Seita.9G093100, Seita.5G195100, Seita.9G154400, Seita.2G440400, Seita.4G227400, Seita.7G014700, Seita.2G234200, Seita.1G330100, Seita.9G357300,
Seita.7G014800, Seita.3G140000, Seita.9G297000, Seita.3G132000, Seita.4G024800, Seita.7G225000, Seita.6G026400, Seita.9G072400, Seita.9G344800, Seita.2G233500, Seita.8G016700, Seita.5G353100, Seita.2G091100, Seita.7G031700, Seita.7G188800, Seita.1G058900, Seita.2G345600, Seita.5G131100, Seita.2G368300, Seita.3G092700, Seita.9G013400, Seita.2G382000, Seita.1G058300, Seita.9G003900, Seita.3G202100,
Seita.3G054700, Seita.7G114300, Seita.4G008600, Seita.7G033500, Seita.5G179100, Seita.3G141000, Seita.7G056600, Seita.1G242200, Seita.8G134800, Seita.5G174800, Seita.4G118500, Seita.5G086200, Seita.2G049900, Seita.8G177500, Seita.5G219900, Seita.6G250700, Seita.9G396200, Seita.5G328800, Seita.1G096600, Seita.2G295000, Seita.9G248100, Seita.3G313600, Seita.1G133700, Seita.4G008700, Seita.9G507300,
Seita.2G048200, Seita.1G012100, Seita.8G242200, Seita.1G090200, Seita.5G024500, Seita.9G227800, Seita.9G173900, Seita.5G152700, Seita.9G395000, Seita.9G578700, Seita.5G031600, Seita.4G204200, Seita.1G191600, Seita.2G188800, Seita.8G211600, Seita.5G050200, Seita.9G054700, Seita.7G007300, Seita.2G221500, Seita.1G043400, Seita.6G076700, Seita.7G052000, Seita.1G070900, Seita.3G316200, Seita.8G219800,
Seita.2G235100, Seita.4G171300, Seita.1G377000, Seita.3G140100, Seita.1G295500, Seita.3G099300, Seita.3G169700, Seita.4G210900, Seita.5G286100, Seita.2G167700, Seita.3G027500, Seita.4G073700, Seita.9G367200, Seita.4G290600, Seita.6G199100, Seita.8G128200, Seita.7G311000, Seita.7G293900, Seita.9G294300, Seita.3G085200, Seita.3G333600, Seita.5G344800, Seita.4G049000, Seita.5G052400, Seita.4G112800,
Seita.1G304200, Seita.8G202300, Seita.9G033700, Seita.1G269700, Seita.8G066500, Seita.9G116000, Seita.7G111500, Seita.8G084700, Seita.9G152000, Seita.2G125800, Seita.5G280600, Seita.2G271400, Seita.4G174600, Seita.9G422000, Seita.9G370500, Seita.4G048200, Seita.9G425000, Seita.9G410000, Seita.1G125200, Seita.8G171000, Seita.1G137200, Seita.5G021300, Seita.2G237000, Seita.4G067200, Seita.5G150900,
Seita.7G118000, Seita.7G223900, Seita.9G488700, Seita.5G134100, Seita.4G150900, Seita.8G176800, Seita.6G099100, Seita.9G264600, Seita.5G131400, Seita.5G390400, Seita.2G441600, Seita.1G159300, Seita.1G154300, Seita.3G218000, Seita.3G349000, Seita.6G188700, Seita.4G097800, Seita.4G270400, Seita.3G274200, Seita.9G209600, Seita.5G308700, Seita.2G235300, Seita.9G510000, Seita.2G201400, Seita.3G083800,
Seita.8G093900, Seita.5G468700, Seita.2G388100, Seita.7G045500, Seita.3G327700, Seita.3G131300, Seita.9G420200, Seita.6G151700, Seita.7G072900, Seita.8G035000, Seita.4G043800, Seita.7G125900, Seita.3G092600, Seita.6G233900, Seita.9G425300, Seita.8G124200, Seita.6G075200, Seita.3G265100, Seita.7G328700, Seita.4G190100, Seita.7G272200, Seita.9G250500, Seita.3G203900, Seita.2G396200, Seita.3G172000,
Seita.4G042100, Seita.8G037500, Seita.4G021500, Seita.2G034300, Seita.6G240100, Seita.9G241800, Seita.9G558100, Seita.9G076700, Seita.8G037600, Seita.8G055900, Seita.2G033600, Seita.1G359300, Seita.9G463000, Seita.1G274600, Seita.9G220400, Seita.2G048100, Seita.3G037900, Seita.4G227100, Seita.5G067600, Seita.9G466400, Seita.7G316100, Seita.8G202700, Seita.7G309400, Seita.2G332700, Seita.7G305000,
Seita.5G226900, Seita.9G308500, Seita.9G571500, Seita.9G002700, Seita.4G252600, Seita.1G201200, Seita.9G309100, Seita.7G138500, Seita.2G051200, Seita.4G241900, Seita.4G144400, Seita.2G066700, Seita.1G133600, Seita.9G494300, Seita.9G345400, Seita.3G372900, Seita.2G232200, Seita.9G247900, Seita.5G049600, Seita.2G075400, Seita.8G114000, Seita.6G075400, Seita.8G075900, Seita.4G236500, Seita.6G158400,
Seita.1G220200, Seita.2G285300, Seita.6G137200, Seita.4G259500, Seita.3G179200, Seita.4G105200, Seita.4G113200, Seita.6G222900, Seita.2G434900, Seita.5G451300, Seita.2G278800, Seita.7G045000, Seita.1G324700, Seita.9G401800, Seita.9G467500, Seita.2G408000, Seita.6G155400, Seita.6G232800, Seita.9G268000, Seita.2G276100, Seita.2G023800, Seita.5G167300, Seita.3G092300, Seita.7G217300, Seita.2G332800,
Seita.9G475700, Seita.6G219400, Seita.5G083100, Seita.9G031200, Seita.4G006400, Seita.2G052600, Seita.6G142300, Seita.9G360000, Seita.3G136300, Seita.3G321300, Seita.5G282500, Seita.5G115400, Seita.5G355100, Seita.9G418200, Seita.5G076300, Seita.3G303000, Seita.7G058200, Seita.1G009700, Seita.1G226300, Seita.1G125400, Seita.3G396300, Seita.9G435200, Seita.7G270800, Seita.5G410500, Seita.2G201700,
Seita.9G426400, Seita.9G097100, Seita.7G185400, Seita.5G084000, Seita.4G287100, Seita.2G291600, Seita.3G202300, Seita.8G051000, Seita.9G158700, Seita.5G398100, Seita.7G253400, Seita.1G138600, Seita.5G117600, Seita.1G283300, Seita.4G280200, Seita.1G061600, Seita.3G369800, Seita.5G035100, Seita.9G323800, Seita.1G044900, Seita.6G119900, Seita.8G132100, Seita.1G352700, Seita.9G546800, Seita.4G017900,
Seita.7G023500, Seita.7G044300, Seita.9G435100, Seita.9G427700, Seita.9G125900, Seita.6G173600, Seita.8G187000, Seita.6G202400, Seita.3G122800, Seita.3G338100, Seita.3G302300, Seita.8G203200, Seita.5G208300, Seita.6G068800, Seita.4G228500, Seita.8G070700, Seita.8G065800, Seita.9G366600, Seita.9G264500, Seita.7G072300, Seita.3G046300, Seita.1G125900, Seita.3G283100, Seita.9G535900, Seita.8G250700,
Seita.4G214300, Seita.1G082200, Seita.8G212100, Seita.9G549400, Seita.8G235700, Seita.5G092400, Seita.7G011500, Seita.1G244900, Seita.7G049300, Seita.6G228100, Seita.9G051000, Seita.4G189100, Seita.9G158800, Seita.7G052500, Seita.1G350300, Seita.2G356300, Seita.6G066100, Seita.4G209400, Seita.1G289300, Seita.6G149900, Seita.2G390500, Seita.2G270200, Seita.9G108600, Seita.2G026900, Seita.7G136200,
Seita.7G028600, Seita.4G285800, Seita.1G049600, Seita.7G234400, Seita.8G096600, Seita.7G075000, Seita.2G287700, Seita.8G146800, Seita.3G337500, Seita.1G025000, Seita.1G086600, Seita.9G528700, Seita.7G154600, Seita.7G262000, Seita.4G255700, Seita.5G432200, Seita.1G181200, Seita.5G455800, Seita.9G274100, Seita.1G082100, Seita.4G203000, Seita.1G323300, Seita.6G240300, Seita.6G034700, Seita.1G136500,
Seita.9G244600, Seita.5G388300, Seita.5G449100, Seita.8G092700, Seita.5G244600, Seita.9G402900, Seita.3G020400, Seita.4G178600, Seita.5G164400, Seita.5G154700, Seita.9G128900, Seita.2G369600, Seita.9G517400, Seita.8G017500, Seita.3G382500, Seita.5G155700, Seita.9G383800, Seita.9G069500, Seita.6G104900, Seita.9G022500, Seita.1G378200, Seita.9G348300, Seita.1G036400, Seita.7G070100, Seita.6G141300,
Seita.9G193400, Seita.1G356600, Seita.2G306400, Seita.2G146200, Seita.2G311500, Seita.1G171900, Seita.3G060900, Seita.2G049800, Seita.7G167800, Seita.9G573700, Seita.8G205700, Seita.4G269300, Seita.1G232700, Seita.6G190700, Seita.9G390600, Seita.2G313200, Seita.8G025000, Seita.8G044200, Seita.2G074800, Seita.3G299900, Seita.7G330500, Seita.9G090400, Seita.1G198700, Seita.5G201500, Seita.9G263200,
Seita.4G096000, Seita.7G200500, Seita.2G208500, Seita.6G124800, Seita.5G067700, Seita.7G288700, Seita.2G332600, Seita.5G202500, Seita.4G285100, Seita.5G012500, Seita.5G096200, Seita.1G278000, Seita.1G374400, Seita.9G276100, Seita.8G143300, Seita.1G060600, Seita.1G119800, Seita.1G195700, Seita.7G235200, Seita.4G033400, Seita.9G250700, Seita.7G118900, Seita.8G211800, Seita.4G112500, Seita.5G321700,
Seita.8G127400, Seita.1G318200, Seita.9G412200, Seita.3G322600, Seita.9G511300, Seita.4G078500, Seita.4G094900, Seita.9G458200, Seita.9G031400, Seita.1G280500, Seita.9G576800, Seita.3G222600, Seita.9G156100

Regulon: Seita.1G324800 targets
